Phosphatidylserine biosynthesis in Tychaedon coryphoeus

Class: Phospholipid metabolism. Proteins placed by automatic annotation (unreviewed entries).

Member: L-serine-phosphatidylethanolamine phosphatidyltransferase (EC 2.7.8.29). Genes: Ptdss1_1 (CERCOR_R07296, A0A851QXC7)
  a 1,2-diacyl-sn-glycero-3-phosphoethanolamine + L-serine = a 1,2-diacyl-sn-glycero-3-phospho-L-serine + ethanolamine [RHEA:27606]
  1-(1Z-octadecenyl)-2-(4Z,7Z,10Z,13Z,16Z,19Z-docosahexaenoyl)-sn-glycero-3-phosphoethanolamine + L-serine = 1-(1Z-octadecenyl)-2-(4Z,7Z,10Z,13Z,16Z,19Z-docosahexaenoyl)-sn-glycero-3-phospho-L-serine + ethanolamine [RHEA:41496]
  1-(1Z-octadecenyl)-2-(9Z-octadecenoyl)-sn-glycero-3-phosphoethanolamine + L-serine = 1-(1Z-octadecenyl)-2-(9Z-octadecenoyl)-sn-glycero-3-phospho-L-serine + ethanolamine [RHEA:41600]
  1-octadecanoyl-2-(9Z-octadecenoyl)-sn-glycero-3-phosphoethanolamine + L-serine = 1-octadecanoyl-2-(9Z-octadecenoyl)-sn-glycero-3-phospho-L-serine + ethanolamine [RHEA:40795]
  1-octadecanoyl-2-(4Z,7Z,10Z,13Z,16Z,19Z-docosahexaenoyl)-sn-glycero-3-phosphoethanolamine + L-serine = 1-octadecanoyl-2-(4Z,7Z,10Z,13Z,16Z,19Z-docosahexaenoyl)-sn-glycero-3-phosphoserine + ethanolamine [RHEA:41492]
  1-hexadecanoyl-2-(4Z,7Z,10Z,13Z,16Z,19Z-docosahexaenoyl)-sn-glycero-3-phosphoethanolamine + L-serine = 1-hexadecanoyl-2-(4Z,7Z,10Z,13Z,16Z,19Z-docosahexaenoyl)-sn-glycero-3-phosphoserine + ethanolamine [RHEA:41488]
  1-hexadecanoyl-2-(9Z-octadecenoyl)-sn-glycero-3-phosphoethanolamine + L-serine = 1-hexadecanoyl-2-(9Z-octadecenoyl)-sn-glycero-3-phospho-L-serine + ethanolamine [RHEA:41484]
  1-(1Z-octadecenyl)-2-(5Z,8Z,11Z,14Z- eicosatetraenoyl)-sn-glycero-3-phosphoethanolamine + L-serine = 1-(1Z-octadecenyl)-2-(5Z,8Z,11Z,14Z-eicosatetraenoyl)-sn-glycero-3-phospho-L-serine + ethanolamine [RHEA:41604]
  1-octadecanoyl-2-(5Z,8Z,11Z,14Z)-eicosatetraenoyl-sn-glycero-3-phosphoethanolamine + L-serine = 1-octadecanoyl-2-(5Z,8Z,11Z,14Z)-eicosatetraenoyl-sn-glycero-3-phosphoserine + ethanolamine [RHEA:41500]
Member: L-serine-phosphatidylethanolamine phosphatidyltransferase (EC 2.7.8.29). Genes: Ptdss1_0 (CERCOR_R00563, A0A851QPM7)
  a 1,2-diacyl-sn-glycero-3-phosphoethanolamine + L-serine = a 1,2-diacyl-sn-glycero-3-phospho-L-serine + ethanolamine [RHEA:27606]
  a 1,2-diacyl-sn-glycero-3-phosphocholine + L-serine = a 1,2-diacyl-sn-glycero-3-phospho-L-serine + choline [RHEA:45088]
